# Aminobenzoate degradation - Mycobacterium vicinigordonae
KEGG pathway mgor00627
Organism: Mycobacterium vicinigordonae (Prokaryotes > Bacteria > Actinomycetota > Mycobacterium)
Derived from the reference map by orthology, which does not show that the pathway is active here.
Class: Metabolism > Xenobiotics biodegradation and metabolism

[Reactions]
  Anthranilate => Anthraniloyl-CoA. ATP + Anthranilate + CoA <=> AMP + Diphosphate + Anthraniloyl-CoA (R00982, EC 6.2.1.32). Catalysed by 2-aminobenzoate-CoA ligase: H0P51_02480.
  Anthraniloyl-CoA => 2-Amino-5-oxocyclohex-1-enecarbonyl-CoA. Anthraniloyl-CoA + Oxygen + 2 NADH + 2 H+ <=> 2-Amino-5-oxocyclohex-1-enecarbonyl-CoA + H2O + 2 NAD+ (R03998, EC 1.14.13.40). Catalysed by anthraniloyl-CoA monooxygenase: H0P51_02485.
  Anthraniloyl-CoA => 2-Amino-5-oxocyclohex-1-enecarbonyl-CoA. Anthraniloyl-CoA + Oxygen + 2 NADPH + 2 H+ <=> 2-Amino-5-oxocyclohex-1-enecarbonyl-CoA + H2O + 2 NADP+ (R03999, EC 1.14.13.40). Catalysed by anthraniloyl-CoA monooxygenase: H0P51_02485.
  Benzoyl phosphate => Benzoate. Benzoyl phosphate + H2O <=> Benzoate + Orthophosphate (R01421, EC 3.6.1.7). Catalysed by acylphosphatase: H0P51_09930.
  Nitrobenzene => Catechol. Nitrobenzene + Oxygen + NADH + H+ <=> Catechol + Nitrite + NAD+ (R07706, EC 1.14.12.23). Catalysed by naphthalene 1,2-dioxygenase ferredoxin component: H0P51_02440.
  Crotonoyl-CoA => (S)-3-Hydroxybutanoyl-CoA. (S)-3-Hydroxybutanoyl-CoA <=> Crotonoyl-CoA + H2O (R03026, EC 4.2.1.17). Catalysed by enoyl-CoA hydratase: H0P51_09075, H0P51_12350, H0P51_22410.
  Thiobenzamide => Thiobenzamide S-oxide. Thiobenzamide + Oxygen + NADPH + H+ <=> Thiobenzamide S-oxide + NADP+ + H2O (R07836, EC 1.14.13.-). Catalysed by monooxygenase: H0P51_19320, H0P51_27665.
  Thiobenzamide S-oxide => Thiobenzamide S,S-dioxide. Thiobenzamide S-oxide + NADPH + H+ + Oxygen <=> Thiobenzamide S,S-dioxide + NADP+ + H2O (R07837, EC 1.14.13.-). Catalysed by monooxygenase: H0P51_19320, H0P51_27665.
  Benzamide => Benzoate. Benzamide + H2O <=> Benzoate + Ammonia (R05590, EC 3.5.1.4). Catalysed by amidase: H0P51_00765, H0P51_04640, H0P51_10120, H0P51_18530, H0P51_20900.
